Pathway: RNA degradation - Edwardsiella ictaluri
KEGG pathway eic03018
Organism: Edwardsiella ictaluri (Prokaryotes > Bacteria > Enterobacteria > Edwardsiella)
Derived from the reference map by orthology, which does not show that the pathway is active here.
Class: Genetic Information Processing > Folding, sorting and degradation

[Genes]
  NT01EI_3259: hydrolase, NUDIX family [K08311; EC 3.6.1.-]
  NT01EI_2381: ribonuclease, RNaseE/RNaseG family, putative [K08300; EC 3.1.26.12]
  NT01EI_0087: DEAD/DEAH box helicase [K03732; EC 5.6.2.7]
  NT01EI_3022: phosphopyruvate hydratase, putative [K01689; EC 4.2.1.11]
  NT01EI_0472: polyribonucleotide nucleotidyltransferase, putative [K00962; EC 2.7.7.8]
  NT01EI_2621: ATP-dependent RNA helicase RhlE, putative [K11927; EC 5.6.2.7]
  NT01EI_0418: ribonuclease R, putative [K12573; EC 3.1.13.1]
  NT01EI_0475: DEAD box containing helicase [K05592; EC 5.6.2.7]
  NT01EI_0122: ATP-dependent DNA helicase RecQ, putative [K03654; EC 5.6.2.4]
  NT01EI_0089: transcription termination factor Rho, putative [K03628]
  NT01EI_3808: 6-phosphofructokinase, putative [K00850; EC 2.7.1.11]
  NT01EI_0672: chaperone protein DnaK, putative [K04043]
  NT01EI_0380: chaperonin GroL, putative [K04077; EC 5.6.1.7]
  NT01EI_0409: RNA chaperone Hfq, putative [K03666]
  NT01EI_1188: polyphosphate kinase, putative [K00937; EC 2.7.4.1]
  NT01EI_0788: tRNA nucleotidyltransferase/poly(A) polymerase family protein [K00970; EC 2.7.7.19]
